One subsystem of phaeogem Schizocladia ischiensis, a genome-scale metabolic model of Schizocladia ischiensis: 3 reactions and 1 gene.

1. AtHOL1
   S-adenosyl-L-methionine + iodide → S-adenosyl-L-homocysteine + methyl iodide  (cytosol)
   Genes: S_ischiensis_contig10_1496_1

2. RXN-11267
   S-adenosyl-L-methionine + chloride → S-adenosyl-L-homocysteine + methyl chloride  (cytosol)
   Genes: S_ischiensis_contig10_1496_1

3. RXN-11268
   S-adenosyl-L-methionine + bromide → S-adenosyl-L-homocysteine + methyl bromide  (cytosol)
   Genes: S_ischiensis_contig10_1496_1

Subsystem: methylhalides biosynthesis (plants)